Flp/Tad pili in Methanobacterium lacus AL-21

Genome GCF_000191585.1 (Euryarchaeota); 3 of 12 orthologous groups present.

- CpaF, Flp/Tad pilus assembly ATPase CpaF/TadA (COG4962): METBO_RS02335 (WP_013644063.1, 541 aa)
- TadB, Flp/Tad pilus assembly platform protein TadB (COG4965): METBO_RS02105 (WP_013644016.1, 310 aa)
- TadC, Flp/Tad pilus assembly platform protein TadC (COG2064): METBO_RS02340 (WP_013644064.1, 371 aa)
Not found in this genome: CpaA (COG4960), CpaB (COG3745), CpaC (COG4964), CpaE (COG4963), Flp (COG3847), RcpB (COG6008), TadD (COG5010), TadE (COG4961), TadF (COG6007)
